Hexose metabolism in Levilactobacillus suantsaiihabitans

Class: Carbohydrate metabolism. Proteins placed by automatic annotation (unreviewed entries).

Member: maltose epimerase (EC 5.1.3.21). Genes: EGT51_02985 (A0A4Z0JBW1), EGT51_00575 (A0A4Z0JFE8)
  alpha-maltose = beta-maltose [RHEA:21228]
